Organism: Microvirgula aerodenitrificans. Proteins placed by automatic annotation (unreviewed entries).

Member: acyl phosphate:glycerol-3-phosphate acyltransferase (EC 2.3.1.275). Genes: plsY (DAI18_09905, A0A2S0PF87)
  an acyl phosphate + sn-glycerol 3-phosphate = a 1-acyl-sn-glycero-3-phosphate + phosphate [RHEA:34075]

Pathway: phospholipid metabolism (lipid metabolism) in Microvirgula aerodenitrificans.
